Pathway: Phagosome - Tupaia chinensis (Chinese tree shrew)
KEGG pathway tup04145
Organism: Tupaia chinensis (Chinese tree shrew) (Eukaryotes > Animals > Mammals > Scandentia)
Derived from the reference map by orthology, which does not show that the pathway is active here.
Class: Cellular Processes > Transport and catabolism

Interactions and regulation (reference wiring, genes placed by orthology)
  The complex of EEA1 + RAB5A/RAB5B/RAB5C binds PIK3C3.
  The complex of DYNC1H1 group (DYNC1H1, DYNC1I1, DYNC1I2, DYNC1LI1, DYNC1LI2, 102487405 [DYNC2H]) + RAB7A/RAB7B + RILP binds the complex of TUBAL3 group (TUBAL3, TUBA8, TUBA1C, TUBA4A, TUBA3E, TUBA3D, 102470651 [TUBA], 102492330 [TUBA], 102496850 [TUBA], 106733869 [TUBA]) + TUBB2B group (TUBB2B, TUBB4B, TUBB6, TUBB, TUBB1, TUBB4A, TUBB3, 102471515 [TUBB], 102503050 [TUBB]).
  TUBAL3 group binds TUBB2B group.

Genes
  PIK3C3 (102473351): phosphatidylinositol 3-kinase catalytic subunit type 3 [K00914; EC 2.7.1.137]
  PIKFYVE (102469769): phosphoinositide kinase, FYVE-type zinc finger containing [K00921; EC 2.7.1.150]
  PIK3CA (102483329): phosphatidylinositol 4,5-bisphosphate 3-kinase catalytic subunit alpha isoform [K00922; EC 2.7.1.153]
  PIK3CD (102500530): phosphatidylinositol-4,5-bisphosphate 3-kinase catalytic subunit delta [K00922; EC 2.7.1.153]
  PIK3CB (102502163): phosphatidylinositol-4,5-bisphosphate 3-kinase catalytic subunit beta [K00922; EC 2.7.1.153]
  106736453: phosphatidylinositol 4,5-bisphosphate 3-kinase catalytic subunit alpha isoform-like [K00922; EC 2.7.1.153]
  ALPI (102485353): alkaline phosphatase, intestinal [K01077; EC 3.1.3.1]
  ALPL (102491815): alkaline phosphatase, liver/bone/kidney [K01077; EC 3.1.3.1]
  CTSG (102471354): cathepsin G [K01319; EC 3.4.21.20]
  ELANE (102488298): neutrophil elastase [K01327; EC 3.4.21.37]
  PRTN3 (102487869): myeloblastin [K01350; EC 3.4.21.76]
  CTSB (102483590): cathepsin B [K01363; EC 3.4.22.1]
  102475532: cathepsin L1 [K01365; EC 3.4.22.15]
  102490430: cathepsin L1 [K01365; EC 3.4.22.15]
  102491255: cruzipain-like [K01365; EC 3.4.22.15]
  102500813: cathepsin L1 [K01365; EC 3.4.22.15]
  102501936: cathepsin L1-like [K01365; EC 3.4.22.15]
  CTSS (102469586): cathepsin S [K01368; EC 3.4.22.27]
  CTSK (102469152): cathepsin K [K01371; EC 3.4.22.38]
  CTSD (102474582): cathepsin D [K01379; EC 3.4.23.5]
  MMP8 (102491284): matrix metallopeptidase 8 [K01402; EC 3.4.24.34]
  MMP9 (102487885): matrix metallopeptidase 9 [K01403; EC 3.4.24.35]
  DNM3 (102469489): dynamin 3 [K01528; EC 3.6.5.5]
  DNM1 (102477586): dynamin 1 [K01528; EC 3.6.5.5]
  ATP6V1H (102501878): ATPase H+ transporting V1 subunit H [K02144]
  ATP6V1A (102480786): ATPase H+ transporting V1 subunit A [K02145; EC 7.1.2.2]
  ATP6V0D2 (102484972): ATPase H+ transporting V0 subunit d2 [K02146]
  ATP6V0D1 (102489386): ATPase H+ transporting V0 subunit d1 [K02146]
  ATP6V1B1 (102489634): ATPase H+ transporting V1 subunit B1 [K02147]
  ATP6V1B2 (102493700): ATPase H+ transporting V1 subunit B2 [K02147]
  ATP6V1C2 (102491497): ATPase H+ transporting V1 subunit C2 [K02148]
  ATP6V1C1 (102493484): ATPase H+ transporting V1 subunit C1 [K02148]
  ATP6V1D (102471062): ATPase H+ transporting V1 subunit D [K02149]
  ATP6V1E1 (102477361): ATPase H+ transporting V1 subunit E1 [K02150]
  102477755: V-type H+-transporting ATPase subunit E [K02150]
  ATP6V1E2 (102500238): ATPase H+ transporting V1 subunit E2 [K02150]
  ATP6V1F (102498042): ATPase H+ transporting V1 subunit F [K02151]
  ATP6V1G3 (102467792): ATPase H+ transporting V1 subunit G3 [K02152]
  ATP6V1G1 (102492630): ATPase H+ transporting V1 subunit G1 [K02152]
  ATP6V1G2 (102497146): ATPase H+ transporting V1 subunit G2 [K02152]
  ATP6V0E1 (102495375): ATPase H+ transporting V0 subunit e1 [K02153]
  ATP6V0E2 (102500821): ATPase H+ transporting V0 subunit e2 [K02153]
  ATP6V0A4 (102475330): ATPase H+ transporting V0 subunit a4 [K02154]
  ATP6V0A1 (102493162): ATPase H+ transporting V0 subunit a1 [K02154]
  ATP6V0A2 (102499874): ATPase H+ transporting V0 subunit a2 [K02154]
  TCIRG1 (102500889): T-cell immune regulator 1, ATPase H+ transporting V0 subunit a3 [K02154]
  ATP6V0C (102495949): ATPase H+ transporting V0 subunit c [K02155]
  PIK3R2 (102469401): phosphoinositide-3-kinase regulatory subunit 2 [K02649]
  PIK3R3 (102484444): phosphoinositide-3-kinase regulatory subunit 3 [K02649]
  PIK3R1 (102484500): phosphoinositide-3-kinase regulatory subunit 1 [K02649]
  ATP6V0B (102489105): ATPase H+ transporting V0 subunit b [K03661]
  ATP6AP1 (102494773): ATPase H+ transporting accessory protein 1 [K03662]
  C3 (102487294): complement C3 [K03990]
  MBL2 (102498569): mannose binding lectin 2 [K03991]
  102500812: mannose-binding protein A-like [K03991]
  102502488: mannose-binding protein A-like [K03991]
  CR1 (102486522): complement C3b\/C4b receptor 1 (Knops blood group) [K04011]
  106736063: complement receptor type 1-like [K04011]
  CD14 (102502997): CD14 molecule [K04391]
  RAC1 (102479102): ras-related C3 botulinum toxin substrate 1 (rho family, small GTP binding protein Rac1) [K04392]
  DCTN1 (102472547): dynactin subunit 1 [K04648]
  COMP (102476294): cartilage oligomeric matrix protein [K04659]
  THBS4 (102485527): thrombospondin 4 [K04659]
  Mucin-1 (102489246): thrombospondin-3 [K04659]
  THBS2 (102502758): thrombospondin 2 [K04659]
  CFTR (102490714): cystic fibrosis transmembrane conductance regulator [K05031; EC 5.6.1.6]
  102494162: defensin, alpha [K05230]
  102494573: defensin, alpha [K05230]
  Defensin-5 (102498707): uncharacterized LOC102498707 [K05230]
  Defensin-7 (102499971): uncharacterized LOC102499971 [K05230]
  TLR1 (102493675): toll like receptor 1 [K05398]
  TAP1 (102488648): transporter 1, ATP binding cassette subfamily B member [K05653; EC 7.4.2.14]
  TAP2 (102484450): transporter 2, ATP binding cassette subfamily B member [K05654; EC 7.4.2.14]
  ACTB (102479926): actin beta [K05692]
  ACTG1 (102498431): actin gamma 1 [K05692]
  ITGB1 (102489284): integrin subunit beta 1 [K05719]
  SYK (102472653): spleen associated tyrosine kinase [K05855; EC 2.7.10.2]
  CD36 (102480145): CD36 molecule [K06259]
  ITGAM (102483623): integrin subunit alpha M [K06461]
  FCGR3B (102499391): Fc fragment of IgG receptor IIIb [K06463]
  102497567: integrin beta-2-like [K06464]
  ITGB2 (102501274): integrin beta-2 [K06464]
  ITGA2 (102476022): integrin subunit alpha 2 [K06481]
  ITGA5 (102467775): integrin subunit alpha 5 [K06484]
  ITGAV (102469850): integrin subunit alpha V [K06487]
  ITGB3 (102486101): integrin subunit beta 3 [K06493]
  CD63 (102493522): CD63 molecule [K06497]
  FCGR1A (102492164): high affinity immunoglobulin gamma Fc receptor I [K06498]
  FCAR (102475081): Fc fragment of IgA receptor [K06513]
  LAMP2 (102473678): lysosomal associated membrane protein 2 [K06528]
  LAMP1 (102483724): lysosomal associated membrane protein 1 [K06528]
  MSR1 (102487976): macrophage scavenger receptor 1 [K06558]
  MRC1 (102476136): mannose receptor C-type 1 [K06560]
  MRC2 (102486133): mannose receptor C type 2 [K06560]
  PLA2R1 (102491803): phospholipase A2 receptor 1 [K06560]
  CD209 (102477761): CD209 molecule [K06563]
  ITGB5 (102489381): integrin subunit beta 5 [K06588]
  102473125: MHC class I antigen [K06751]
  102474781: MHC class I antigen [K06751]
  102477414: MHC class I antigen [K06751]
  102482093: MHC class I antigen [K06751]
  102490323: MHC class I antigen [K06751]
  102490572: MHC class I antigen [K06751]
  102490747: MHC class I antigen [K06751]
  102494250: MHC class I antigen [K06751]
  102496941: MHC class I antigen [K06751]
  102497506: MHC class I antigen [K06751]
  102501374: MHC class I antigen [K06751]
  102502643: MHC class I antigen [K06751]
  102467860: MHC class II antigen [K06752]
  102469865: MHC class II antigen [K06752]
  102470813: MHC class II antigen [K06752]
  102471268: MHC class II antigen [K06752]
  102472115: MHC class II antigen [K06752]
  102472997: MHC class II antigen [K06752]
  102477711: MHC class II antigen [K06752]
  Tube-DRB (102479840): H-2 class II histocompatibility antigen, E-S beta chain-like [K06752]
  102480238: MHC class II antigen [K06752]
  102480676: MHC class II antigen [K06752]
  102482073: MHC class II antigen [K06752]
  102482486: MHC class II antigen [K06752]
  102485720: MHC class II antigen [K06752]
  102486164: MHC class II antigen [K06752]
  102486572: MHC class II antigen [K06752]
  102493443: MHC class II antigen [K06752]
  102493748: MHC class II antigen [K06752]
  102495272: MHC class II antigen [K06752]
  102496148: MHC class II antigen [K06752]
  102498495: MHC class II antigen [K06752]
  102501696: MHC class II antigen [K06752]
  102503204: MHC class II antigen [K06752]
  102473679: uncharacterized LOC102473679 [K06856]
  102498935: uncharacterized LOC102498935 [K06856]
  106733485: uncharacterized LOC106733485 [K06856]
  SEC61G (102480112): Sec61 translocon gamma subunit [K07342]
  102470651: tubulin alpha-8 chain [K07374]
  TUBAL3 (102480185): tubulin alpha like 3 [K07374]
  TUBA8 (102481330): tubulin alpha 8 [K07374]
  102492330: tubulin alpha-3 chain [K07374]
  TUBA1C (102494910): tubulin alpha-1C chain [K07374]
  TUBA4A (102496008): tubulin alpha-4A chain [K07374]
  102496850: tubulin alpha-1A chain [K07374]
  TUBA3E (102501396): tubulin alpha 3e [K07374]
  TUBA3D (102503378): tubulin alpha 3d [K07374]
  106733869: tubulin alpha chain [K07374]
  102471515: tubulin beta-2A chain-like [K07375]
  TUBB2B (102471932): tubulin beta-2 chain [K07375]
  TUBB4B (102477413): tubulin beta 4B class IVb [K07375]
  TUBB6 (102480234): tubulin beta 6 class V [K07375]
  TUBB (102484851): tubulin beta class I [K07375]
  TUBB1 (102488733): tubulin beta 1 class VI [K07375]
  TUBB4A (102488849): tubulin beta 4A class IVa [K07375]
  TUBB3 (102500179): tubulin beta 3 class III [K07375]
  102503050: tubulin beta-2A chain-like [K07375]
  RAC2 (102495436): ras-related C3 botulinum toxin substrate 2 (rho family, small GTP binding protein Rac2) [K07860]
  RAB27A (102488362): RAB27A, member RAS oncogene family [K07885]
  RAB27B (102472052): RAB27B, member RAS oncogene family [K07886]
  RAB5A (102473232): RAB5A, member RAS oncogene family [K07887]
  RAB5B (102500692): RAB5B, member RAS oncogene family [K07888]
  RAB5C (102491203): RAB5C, member RAS oncogene family [K07889]
  RAB7A (102483527): RAB7A, member RAS oncogene family [K07897; EC 3.6.5.2]
  RAB7B (102477807): RAB7B, member RAS oncogene family [K07898]
  CYBA (102471991): cytochrome b-245 light chain [K08009]
  NCF2 (102477644): neutrophil cytosolic factor 2 [K08010]
  NCF1 (102502283): neutrophil cytosolic factor 1 [K08011]
  NCF4 (102499930): neutrophil cytosolic factor 4 [K08012]
  CANX (102499295): calnexin [K08054]
  102480379: calreticulin [K08057]
  CALR (102491109): calreticulin [K08057]
  PIK3R4 (102476949): phosphoinositide-3-kinase regulatory subunit 4 [K08333; EC 2.7.11.1]
  BECN1 (102488975): beclin 1 [K08334]
  BECN2 (102502864): beclin 2 [K08334]
  ATG12 (102481748): autophagy related 12 [K08336]
  ATG7 (102475031): autophagy related 7 [K08337]
  ATG5 (102473456): autophagy related 5 [K08339]
  GABARAP (102485172): GABA type A receptor-associated protein [K08341]
  GABARAPL1 (102485377): GABA type A receptor associated protein like 1 [K08341]
  102501394: autophagy-related protein 8-like [K08341]
  GABARAPL2 (102502678): GABA type A receptor associated protein like 2 [K08341]
  ATG4D (102474758): autophagy related 4D cysteine peptidase [K08342; EC 3.4.22.-]
  ATG4A (102485662): autophagy related 4A cysteine peptidase [K08342; EC 3.4.22.-]
  ATG4B (102497244): autophagy related 4B cysteine peptidase [K08342; EC 3.4.22.-]
  ATG4C (102499437): autophagy related 4C cysteine peptidase [K08342; EC 3.4.22.-]
  ATG3 (102502989): autophagy related 3 [K08343]
  STX7 (102483442): syntaxin 7 [K08488]
  STX18 (102472817): syntaxin 18 [K08492]
  SNAP23 (102502443): synaptosome associated protein 23 [K08508]
  102486152: vesicle-associated membrane protein 7 [K08515]
  102489491: vesicle-associated membrane protein 714 [K08515]
  SEC22B (102496972): SEC22 homolog B, vesicle trafficking protein [K08517]
  OLR1 (102486238): oxidized low density lipoprotein receptor 1 [K08763]
  SEC61B (102477656): Sec61 translocon beta subunit [K09481]
  COLEC12 (102482814): collectin subfamily member 12 [K10062]
  COLEC11 (102495730): collectin subfamily member 11 [K10066]
  SFTPA1 (102500404): pulmonary surfactant-associated protein A [K10067]
  102482272: pulmonary surfactant-associated protein D-like [K10068]
  102501221: pulmonary surfactant-associated protein D [K10068]
  CLEC7A (102487742): C-type lectin domain family 7 member A [K10074]
  M6PR (102475778): cation-dependent mannose-6-phosphate receptor [K10089]
  102473942: ficolin [K10104]
  TLR2 (102482498): toll like receptor 2 [K10159]
  TLR4 (102501464): toll like receptor 4 [K10160]
  TLR6 (102493265): toll like receptor 6 [K10169]
  DYNC1H1 (102468251): dynein cytoplasmic 1 heavy chain 1 [K10413]
  102487405: cytoplasmic dynein 2 heavy chain 1 [K10414]
  DYNC1I1 (102470486): dynein cytoplasmic 1 intermediate chain 1 [K10415]
  DYNC1I2 (102480607): dynein cytoplasmic 1 intermediate chain 2 [K10415]
  DYNC1LI1 (102491513): dynein cytoplasmic 1 light intermediate chain 1 [K10416]
  DYNC1LI2 (102491893): dynein cytoplasmic 1 light intermediate chain 2 [K10416]
  DYNC2LI1 (102483979): dynein cytoplasmic 2 light intermediate chain 1 [K10417]
  102470994: dynein light chain 1, cytoplasmic-like [K10418]
  102475251: dynein light chain 1, cytoplasmic-like [K10418]
  DYNLL2 (102484203): dynein light chain LC8-type 2 [K10418]
  102487674: dynein light chain 1, cytoplasmic [K10418]
  102488812: dynein light chain 1, cytoplasmic-like [K10418]
  102492850: dynein light chain 1, cytoplasmic-like [K10418]
  DYNLL1 (102496706): dynein light chain LC8-type 1 [K10418]
  102502577: dynein light chain 1, cytoplasmic-like [K10418]
  102476348: dynein light chain roadblock-type 1-like [K10419]
  DYNLRB2 (102489506): dynein light chain roadblock-type 2 [K10419]
  DYNLRB1 (102492080): dynein light chain roadblock-type 1 [K10419]
  DYNLT3 (102467868): dynein light chain Tctex-type 3 [K10420]
  DYNLT1 (102501985): dynein light chain Tctex-type 1 [K10420]
  DCTN2 (102498807): dynactin subunit 2 [K10424]
  DCTN3 (102493736): dynactin subunit 3 [K10425]
  DCTN4 (102499035): dynactin subunit 4 [K10426]
  DCTN5 (102495152): dynactin subunit 5 [K10427]
  DCTN6 (102502529): dynactin subunit 6 [K10428]
  MAP1LC3C (102467810): microtubule associated protein 1 light chain 3 gamma [K10435]
  MAP1LC3B (102475394): microtubule associated protein 1 light chain 3 beta [K10435]
  MAP1LC3A (102480495): microtubule associated protein 1 light chain 3 alpha [K10435]
  MPO (102501858): myeloperoxidase [K10789; EC 1.11.2.2]
  SEC61A2 (102480124): Sec61 translocon alpha 2 subunit [K10956]
  SEC61A1 (102490355): Sec61 translocon alpha 1 subunit [K10956]
  ANPEP (102497415): alanyl aminopeptidase, membrane [K11140; EC 3.4.11.2]
  HGS (102496792): hepatocyte growth factor-regulated tyrosine kinase substrate [K12182]
  EEA1 (102476908): early endosome antigen 1 [K12478]
  FCGR2B (102500089): Fc fragment of IgG receptor IIb [K12560]
  NOS1 (102480558): nitric oxide synthase 1 [K13240; EC 1.14.13.39]
  STX4 (102491836): syntaxin 4 [K13502]
  VAMP2 (102481138): vesicle associated membrane protein 2 [K13504]
  VAMP3 (102473770): vesicle associated membrane protein 3 [K13505]
  STX12 (102489879): syntaxin 12 [K13813]
  CORO1A (102490156): coronin 1A [K13882]
  RILP (102493131): Rab interacting lysosomal protein [K13883]
  MARCO (102473835): macrophage receptor with collagenous structure [K13884]
  SCARB1 (102502354): scavenger receptor class B member 1 [K13885]
  102473502: lysozyme C [K13915; EC 3.2.1.17]
  102482616: lysozyme C [K13915; EC 3.2.1.17]
  102494082: lysozyme C [K13915; EC 3.2.1.17]
  102502341: lysozyme C [K13915; EC 3.2.1.17]
  102502768: lysozyme C [K13915; EC 3.2.1.17]
  ALB (102468243): serum albumin [K16141]
  ACTR1B (102472985): ARP1 actin-related protein 1 homolog B, centractin beta [K16575]
  ACTR1A (102502805): ARP1 actin-related protein 1 homolog A, centractin alpha [K16575]
  ACTR10 (102501354): actin-related protein 10 homolog [K16576]
  THBS1 (102497602): thrombospondin 1 [K16857]
  LTF (102471157): lactotransferrin [K17283; EC 3.4.21.-]
  ATG16L1 (102472744): autophagy related 16 like 1 [K17890]
  RUBCN (102499783): RUN and cysteine rich domain containing beclin 1 interacting protein [K19330]
  RABGEF1 (102475817): RAB guanine nucleotide exchange factor 1 [K20131]
  OSBPL2 (102471475): oxysterol binding protein like 2 [K20174]
  OSBPL1A (102489198): oxysterol binding protein like 1A [K20174]
  VPS11 (102493543): VPS11, CORVET/HOPS core subunit [K20179]
  VPS16 (102485293): VPS16, CORVET/HOPS core subunit [K20180]
  VPS18 (102481334): VPS18, CORVET/HOPS core subunit [K20181]
  VPS33A (102472094): VPS33A, CORVET/HOPS core subunit [K20182]
  VPS39 (102470222): VPS39, HOPS complex subunit [K20183]
  VPS41 (102467826): VPS41, HOPS complex subunit [K20184]
  MON1A (102476778): MON1 homolog A, secretory trafficking associated [K20195]
  MON1B (102493964): MON1 homolog B, secretory trafficking associated [K20195]
  ATG16L2 (102488020): autophagy related 16 like 2 [K20868]
  LCN2 (102480290): lipocalin 2 [K21129]
  UVRAG (102493447): UV radiation resistance associated [K21249]
  CYBB (102468293): cytochrome b-245 heavy chain [K21421; EC 1.-.-.-]
  HVCN1 (102500688): hydrogen voltage gated channel 1 [K22644]
  DNM2 (102473910): dynamin 2 [K23484; EC 3.6.5.5]
  BPI (102497756): bactericidal permeability-increasing protein [K25374]
  TIMD4 (102475206): T-cell immunoglobulin and mucin domain-containing protein 4 [K26936]
  CCZ1 (102474664): CCZ1 homolog, vacuolar protein trafficking and biogenesis associated [K27045]
  GAPVD1 (102498542): GTPase activating protein and VPS9 domains 1 [K27566]
